Nitrotoluene degradation - Polynucleobacter paludilacus
KEGG pathway ppal00633
Organism: Polynucleobacter paludilacus (Prokaryotes > Bacteria > Betaproteobacteria > Polynucleobacter)
Projected from a reference pathway through KEGG orthologs, so not all of it need apply to this organism.
Class: Metabolism > Xenobiotics biodegradation and metabolism

[Reactions]
  Trinitrotoluene => 4-Hydroxylamino-2,6-dinitrotoluene. Trinitrotoluene + 2 NADPH + 2 H+ <=> 4-Hydroxylamino-2,6-dinitrotoluene + 2 NADP+ + H2O (R08014, EC 1.-.-.-). Catalysed by N-ethylmaleimide reductase: AOC06_03230.
  Trinitrotoluene => 4-Hydroxylamino-2,6-dinitrotoluene. Trinitrotoluene + 2 NADH + 2 H+ <=> 4-Hydroxylamino-2,6-dinitrotoluene + 2 NAD+ + H2O (R08017, EC 1.-.-.-). Catalysed by N-ethylmaleimide reductase: AOC06_03230.
  Trinitrotoluene => 2-Hydroxylamino-4,6-dinitrotoluene. Trinitrotoluene + 2 NADH + 2 H+ <=> 2-Hydroxylamino-4,6-dinitrotoluene + 2 NAD+ + H2O (R08042, EC 1.-.-.-). Catalysed by N-ethylmaleimide reductase: AOC06_03230.
